Organism: Tarenaya hassleriana
Source: MapMan bin assignment (PLAZA 5.0)

Subgroup 1 (4):
THA.LOC104806492, THA.LOC104823458, THA.LOC104816418, THA.LOC104805263

Substrate adaptor of regulatory SCF ubiquitin ligase (4):
THA.LOC104808205, THA.LOC104812470, THA.LOC104827568, THA.LOC104810221

Substrate adaptor of regulatory SCF ubiquitin ligase (2):
THA.LOC104810334, THA.LOC104811032

MapMan bin: Secondary metabolism > phenolics > p-coumaroyl-CoA biosynthesis > phenylalanine ammonia lyase activity
Identifier: 9.2.1.1
Parent bin: Secondary metabolism > phenolics > p-coumaroyl-CoA biosynthesis
Child terms with annotated genes: Secondary metabolism > phenolics > p-coumaroyl-CoA biosynthesis > phenylalanine ammonia lyase activity > phenylalanine ammonia lyase (PAL) (4); Secondary metabolism > phenolics > p-coumaroyl-CoA biosynthesis > phenylalanine ammonia lyase activity > substrate adaptor of regulatory SCF ubiquitin ligase (KFB-PAL) (4); Secondary metabolism > phenolics > p-coumaroyl-CoA biosynthesis > phenylalanine ammonia lyase activity > substrate adaptor of regulatory SCF ubiquitin ligase (SAGL1) (2)
